# Pantothenate and CoA biosynthesis - Haemophilus sp. oral taxon 036
KEGG pathway hay00770
Organism: Haemophilus sp. oral taxon 036 (Prokaryotes > Bacteria > other Gammaproteobacteria > Haemophilus)
Derived from the reference map by orthology, which does not show that the pathway is active here.
Class: Metabolism > Metabolism of cofactors and vitamins

Coenzyme A biosynthesis, pantothenate => CoA (module M00120, complete in this genome):
1) Pantothenate => D-4'-Phosphopantothenate. ATP + Pantothenate <=> ADP + D-4'-Phosphopantothenate (R03018, EC 2.7.1.33). Catalysed by type I pantothenate kinase: coaA (C3V42_04025).
2) D-4'-Phosphopantothenate => (R)-4'-Phosphopantothenoyl-L-cysteine. CTP + D-4'-Phosphopantothenate + L-Cysteine <=> CMP + Diphosphate + (R)-4'-Phosphopantothenoyl-L-cysteine (R04231, EC 6.3.2.5). Catalysed by phosphopantothenoylcysteine decarboxylase / phosphopantothenate---cysteine ligase: coaBC (C3V42_02235).
3) (R)-4'-Phosphopantothenoyl-L-cysteine => Pantetheine 4'-phosphate. (R)-4'-Phosphopantothenoyl-L-cysteine <=> Pantetheine 4'-phosphate + CO2 (R03269, EC 4.1.1.36). Catalysed by phosphopantothenoylcysteine decarboxylase / phosphopantothenate---cysteine ligase: coaBC.
4) Pantetheine 4'-phosphate <=> Dephospho-CoA. ATP + Pantetheine 4'-phosphate <=> Diphosphate + Dephospho-CoA (R03035, EC 2.7.7.3). Catalysed by pantetheine-phosphate adenylyltransferase: C3V42_03815.
5) Dephospho-CoA => CoA. ATP + Dephospho-CoA <=> ADP + CoA (R00130, EC 2.7.1.24). Catalysed by dephospho-CoA kinase: C3V42_03340.

Further reactions:
* L-Valine <=> 3-Methyl-2-oxobutanoic acid. L-Valine + 2-Oxoglutarate <=> 3-Methyl-2-oxobutanoic acid + L-Glutamate (R01214, EC 2.6.1.42). Catalysed by branched-chain amino acid aminotransferase: C3V42_07285.
* Pantetheine 4'-phosphate <=> Dephospho-CoA. Dephospho-CoA + H2O <=> Pantetheine 4'-phosphate + AMP (R03036, EC 3.6.1.9). Catalysed by nucleoside triphosphate diphosphatase: C3V42_02875.
* CoA + Apo-[acyl-carrier protein] => Acyl-carrier protein + Adenosine 3',5'-bisphosphate. CoA + Apo-[acyl-carrier protein] <=> Adenosine 3',5'-bisphosphate + Acyl-carrier protein (R01625, EC 2.7.8.-). Catalysed by 4'-phosphopantetheinyl transferase: C3V42_06595.
* Pyruvate => (S)-2-Acetolactate. (S)-2-Acetolactate + CO2 <=> 2 Pyruvate (R00226, EC 2.2.1.6). Catalysed by acetolactate synthase I/II/III large subunit: C3V42_00505, C3V42_04640; acetolactate synthase I/III small subunit: ilvN (C3V42_00500); acetolactate synthase II small subunit: C3V42_04635.
* (S)-2-Acetolactate => (R)-2,3-Dihydroxy-3-methylbutanoate. (R)-2,3-Dihydroxy-3-methylbutanoate + NADP+ <=> (S)-2-Acetolactate + NADPH + H+ (R04439, EC 1.1.1.86). Catalysed by ketol-acid reductoisomerase: C3V42_03965.
* (R)-2,3-Dihydroxy-3-methylbutanoate => 3-Methyl-2-oxobutanoic acid. (R)-2,3-Dihydroxy-3-methylbutanoate <=> 3-Methyl-2-oxobutanoic acid + H2O (R04441, EC 4.2.1.9). Catalysed by dihydroxy-acid dehydratase: C3V42_04630.
* 3-Ureidopropionate => beta-Alanine. 3-Ureidopropionate + H2O <=> beta-Alanine + CO2 + Ammonia (R00905, EC 3.5.1.6). Catalysed by beta-ureidopropionase / N-carbamoyl-L-amino-acid hydrolase: C3V42_01215.
* Pantetheine => Pantetheine 4'-phosphate. ATP + Pantetheine <=> ADP + Pantetheine 4'-phosphate (R02971, EC 2.7.1.33). Catalysed by type I pantothenate kinase: coaA.
* N-((R)-Pantothenoyl)-L-cysteine => (R)-4'-Phosphopantothenoyl-L-cysteine. ATP + N-((R)-Pantothenoyl)-L-cysteine <=> ADP + (R)-4'-Phosphopantothenoyl-L-cysteine (R04391, EC 2.7.1.33). Catalysed by type I pantothenate kinase: coaA.

Modules complete in this genome:
* Valine/isoleucine biosynthesis, pyruvate => valine / 2-oxobutanoate => isoleucine (M00019)
* Coenzyme A biosynthesis, pantothenate => CoA (M00120)
